Type IVB secretion/DNA transfer system in Cloacibacterium normanense NRS-1

Genome GCF_003860565.1 (Bacteroidota); 1 of 7 orthologous groups present.

- DotG, Type IVB secretion/DNA transfer system protein DotG/IcmE, contains pentapeptide repeats (COG1357): EB819_RS06640 (WP_245993095.1, 145 aa)
Not found in this genome: DotC (COG6034), DotD (COG6035), DotE (COG6036), DotF (COG6037), DotH (COG6038), DotN (COG6039)
